A KEGG organism pathway
Organism: Streptomyces fungicidicus (Prokaryotes > Bacteria > Actinomycetota > Streptomyces)
Projected from a reference pathway through KEGG orthologs, so not all of it need apply to this organism.
Only part of this genome's gene assignments is listed here.

## Reactions
- Malonyl-CoA => Dodecanoyl-[acyl-carrier protein]. Malonyl-CoA + Acetyl-CoA <=> Dodecanoyl-[acyl-carrier protein] (R11671). Catalysed by 3-oxoacyl-[acyl-carrier protein] reductase: CNQ36_05295, fabG (CNQ36_07760), CNQ36_07875, fabG (CNQ36_10190), CNQ36_20220, CNQ36_21030, CNQ36_26715, CNQ36_33545; [acyl-carrier-protein] S-malonyltransferase: CNQ36_10145, CNQ36_10875.

Name of this pathway: Prodigiosin biosynthesis - Streptomyces fungicidicus
KEGG pathway sfug00333
Class: Metabolism > Biosynthesis of other secondary metabolites

Prodiginines are red-pigmented natural antibiotics that are produced as secondary metabolites and have received renewed attention because of potential clinical interests. In Serratia sp. or actinomycetes such as Streptomyces coelicolor, the tripyrrole molecules of prodigiosin and undecylprodigiosin are formed by the condensation of 4-methoxy-2,2'-bipyrrole-5-carbaldehyde and either 2-methyl-3-n-amyl-pyrrole or 2-undecylpyrrole. The Serratia pig gene cluster and the Streptomyces red gene cluster responsible for these biosynthesis pathways have been identified.
